Glycine biosynthesis in Streptomyces noursei

Class: Amino-acid biosynthesis. Proteins placed by automatic annotation (unreviewed entries).

Sub-pathway: glycine from L-serine
Step 1 of 1: glycine hydroxymethyltransferase (EC 2.1.2.1). Genes: glyA (AOB60_33455, A0A2N8PCW7), glyA (AOB60_36120, A0A2N8PE67), glyA (AOB60_33930, A0A2N8PFH2)
  (6R)-5,10-methylene-5,6,7,8-tetrahydrofolate + glycine + H2O = (6S)-5,6,7,8-tetrahydrofolate + L-serine [RHEA:15481]
